Phosphatidylcholine biosynthesis in Geococcyx californianus

Class: Phospholipid metabolism. Proteins placed by automatic annotation (unreviewed entries).

Sub-pathway: phosphatidylcholine from phosphocholine
Step 1 of 2: choline-phosphate cytidylyltransferase (EC 2.7.7.15). Genes: Pcyt1b (GEOCAL_R11412, A0A7K4IUI6), Pcyt1a (GEOCAL_R06065, A0A7K4J160)
  phosphocholine + CTP + H(+) = CDP-choline + diphosphate [RHEA:18997]

Not placed at a step:
Other members. Genes: Pemt (GEOCAL_R04823, A0A7K4J5S3)
